# Pentose phosphate pathway - Borreliella andersonii
KEGG pathway band00030
Organism: Borreliella andersonii (Prokaryotes > Bacteria > Spirochaetota > Borreliella)
Derived from the reference map by orthology, which does not show that the pathway is active here.
Only part of this genome's gene assignments is listed here.
Class: Metabolism > Carbohydrate metabolism

Pentose phosphate pathway, oxidative phase, glucose-6P => ribulose-5P (module M00006, complete in this genome)
(1) beta-D-Glucose 6-phosphate => D-Glucono-1,5-lactone 6-phosphate. beta-D-Glucose 6-phosphate + NADP+ <=> D-Glucono-1,5-lactone 6-phosphate + NADPH + H+ (R02736, EC 1.1.1.363, 1.1.1.49). Catalysed by glucose-6-phosphate 1-dehydrogenase: zwf (QIA45_03200). Alternatively: beta-D-Glucose 6-phosphate + NAD+ <=> D-Glucono-1,5-lactone 6-phosphate + NADH + H+ (R10907, EC 1.1.1.363). Catalysed by glucose-6-phosphate 1-dehydrogenase: zwf.
(2) D-Glucono-1,5-lactone 6-phosphate => 6-Phospho-D-gluconate. D-Glucono-1,5-lactone 6-phosphate + H2O <=> 6-Phospho-D-gluconate (R02035, EC 3.1.1.31). Catalysed by 6-phosphogluconolactonase: pgl (QIA45_01095).
(3) 6-Phospho-D-gluconate => D-Ribulose 5-phosphate. 6-Phospho-D-gluconate + NADP+ <=> D-Ribulose 5-phosphate + CO2 + NADPH + H+ (R01528, EC 1.1.1.44). Catalysed by 6-phosphogluconate dehydrogenase: gnd (QIA45_02785). Alternatively: 6-Phospho-D-gluconate + NAD+ <=> D-Ribulose 5-phosphate + CO2 + NADH + H+ (R10221, EC 1.1.1.343). Catalysed by 6-phosphogluconate dehydrogenase: gnd.

Pentose phosphate pathway (Pentose phosphate cycle) (module M00004, partly present)
(1) beta-D-Glucose 6-phosphate => D-Glucono-1,5-lactone 6-phosphate. Reaction R02736 (zwf), as in step 1 of module M00006. Alternatively: Reaction R10907 (zwf), as in step 1 of module M00006.
(2) D-Glucono-1,5-lactone 6-phosphate => 6-Phospho-D-gluconate. Reaction R02035 (pgl), as in step 2 of module M00006.
(3) 6-Phospho-D-gluconate => D-Ribulose 5-phosphate. Reaction R01528 (gnd), as in step 3 of module M00006. Alternatively: Reaction R10221 (gnd), as in step 3 of module M00006.
(4) D-Ribulose 5-phosphate <=> D-Xylulose 5-phosphate. Reaction R01529.
(5) From the product of step 3: D-Ribulose 5-phosphate <=> D-Ribose 5-phosphate. D-Ribose 5-phosphate <=> D-Ribulose 5-phosphate (R01056, EC 5.3.1.6). Catalysed by ribose 5-phosphate isomerase A: rpiA (QIA45_03305).
(6) D-Ribose 5-phosphate + D-Xylulose 5-phosphate <=> Sedoheptulose 7-phosphate + D-Glyceraldehyde 3-phosphate. Reaction R01641.
(7) Sedoheptulose 7-phosphate + D-Glyceraldehyde 3-phosphate <=> D-Erythrose 4-phosphate + D-Fructose 6-phosphate. Reaction R08575.
(8) D-Erythrose 4-phosphate + D-Xylulose 5-phosphate <=> D-Fructose 6-phosphate + D-Glyceraldehyde 3-phosphate. Reaction R01067.
(9) D-Fructose 6-phosphate <=> alpha-D-Glucose 6-phosphate. alpha-D-Glucose 6-phosphate <=> D-Fructose 6-phosphate (R13199, EC 5.3.1.9). Catalysed by glucose-6-phosphate isomerase: QIA45_03675.
(10) alpha-D-Glucose 6-phosphate <=> beta-D-Glucose 6-phosphate (R02739, EC 5.3.1.9). Catalysed by glucose-6-phosphate isomerase: QIA45_03675.

Formaldehyde assimilation, ribulose monophosphate pathway (module M00345, partly present)
(1) D-Ribulose 5-phosphate + Formaldehyde <=> D-arabino-Hex-3-ulose 6-phosphate. Reaction R05338.
(2) D-arabino-Hex-3-ulose 6-phosphate <=> D-Fructose 6-phosphate. Reaction R05339.
(3) D-Fructose 6-phosphate => D-Fructose 1,6-bisphosphate. ATP + D-Fructose 6-phosphate <=> ADP + D-Fructose 1,6-bisphosphate (R00756, EC 2.7.1.11). Catalysed by 6-phosphofructokinase 1: QIA45_03660.
(4) D-Fructose 1,6-bisphosphate <=> D-Glyceraldehyde 3-phosphate. D-Fructose 1,6-bisphosphate <=> Glycerone phosphate + D-Glyceraldehyde 3-phosphate (R01068, EC 4.1.2.13). Catalysed by fructose-bisphosphate aldolase, class II: fbaA (QIA45_02195).

Further reactions
D-Ribose 5-phosphate <=> 5-Phospho-alpha-D-ribose 1-diphosphate. ATP + D-Ribose 5-phosphate <=> AMP + 5-Phospho-alpha-D-ribose 1-diphosphate (R01049, EC 2.7.6.1). Catalysed by ribose-phosphate pyrophosphokinase: QIA45_02700.
alpha-D-Glucose 6-phosphate <=> beta-D-Fructose 6-phosphate (R02740, EC 5.3.1.9). Catalysed by glucose-6-phosphate isomerase: QIA45_03675.

Modules complete in this genome
PRPP biosynthesis, ribose-5P => PRPP (M00005)
Pentose phosphate pathway, oxidative phase, glucose-6P => ribulose-5P (M00006)
